Pathway: Fructose and mannose metabolism - Procambarus clarkii (red swamp crayfish)
KEGG pathway pcla00051
Organism: Procambarus clarkii (red swamp crayfish) (Eukaryotes > Animals > other Arthropods > Crustaceans)
Derived from the reference map by orthology, which does not show that the pathway is active here.
Class: Metabolism > Carbohydrate metabolism

GDP-Man biosynthesis, Man => GDP-Man (module M01015, complete in this genome)
1) D-Mannose => D-Mannose 6-phosphate. ATP + D-Mannose <=> ADP + D-Mannose 6-phosphate (R01326, EC 2.7.1.1). Catalysed by hexokinase: 123769781, Hex-A (123773392).
2) D-Mannose 6-phosphate <=> D-Mannose 1-phosphate (R01818, EC 5.4.2.8). Catalysed by phosphomannomutase: Pmm2 (123745850).
3) D-Mannose 1-phosphate => GDP-mannose. GTP + D-Mannose 1-phosphate <=> Diphosphate + GDP-mannose (R00885, EC 2.7.7.13). Catalysed by mannose-1-phosphate guanylyltransferase: Gmppa (123763780).

GDP-L-Fuc biosynthesis, GDP-Man => GDP-L-Fuc (module M01016, complete in this genome)
1) GDP-mannose => GDP-4-dehydro-6-deoxy-D-mannose. GDP-mannose <=> GDP-4-dehydro-6-deoxy-D-mannose + H2O (R00888, EC 4.2.1.47). Catalysed by GDPmannose 4,6-dehydratase: Gmd (123747290).
2) GDP-4-dehydro-6-deoxy-D-mannose => GDP-L-fucose. GDP-L-fucose + NADP+ <=> GDP-4-dehydro-6-deoxy-D-mannose + NADPH + H+ (R05692, EC 1.1.1.271). Catalysed by GDP-L-fucose synthase: Gmer (123764052).

Further reactions
D-Fructose 6-phosphate <=> D-Mannose 6-phosphate. D-Mannose 6-phosphate <=> D-Fructose 6-phosphate (R00772, EC 5.3.1.8). Catalysed by mannose-6-phosphate isomerase: Mpi (123770656).
D-Fructose => D-Fructose 6-phosphate. ATP + D-Fructose <=> ADP + D-Fructose 6-phosphate (R00760, EC 2.7.1.1). Catalysed by hexokinase: 123769781, Hex-A.
D-Fructose 6-phosphate => D-Fructose 1,6-bisphosphate. ATP + D-Fructose 6-phosphate <=> ADP + D-Fructose 1,6-bisphosphate (R00756, EC 2.7.1.11). Catalysed by 6-phosphofructokinase 1: Pfk (123771962).
D-Fructose 1,6-bisphosphate => D-Fructose 6-phosphate. D-Fructose 1,6-bisphosphate + H2O <=> D-Fructose 6-phosphate + Orthophosphate (R00762, EC 3.1.3.11). Catalysed by fructose-1,6-bisphosphatase I: fbp (123760072).
D-Fructose 1,6-bisphosphate <=> D-Glyceraldehyde 3-phosphate. D-Fructose 1,6-bisphosphate <=> Glycerone phosphate + D-Glyceraldehyde 3-phosphate (R01068, EC 4.1.2.13). Catalysed by fructose-bisphosphate aldolase, class I: Ald1 (123768116), 123768117.
beta-D-Fructose 2,6-bisphosphate => D-Fructose 6-phosphate. beta-D-Fructose 2,6-bisphosphate + H2O <=> D-Fructose 6-phosphate + Orthophosphate (R00763, EC 3.1.3.46). Catalysed by 6-phosphofructo-2-kinase / fructose-2,6-biphosphatase 2: 123761409, 123766786.
D-Fructose => D-Fructose 1-phosphate. ATP + D-Fructose <=> ADP + D-Fructose 1-phosphate (R00866, EC 2.7.1.3). Catalysed by ketohexokinase: 123747357.
D-Fructose 1-phosphate <=> Glycerone phosphate + D-Glyceraldehyde (R02568, EC 4.1.2.13). Catalysed by fructose-bisphosphate aldolase, class I: Ald1, 123768117.
D-Glyceraldehyde => D-Glyceraldehyde 3-phosphate. ATP + D-Glyceraldehyde <=> ADP + D-Glyceraldehyde 3-phosphate (R01059, EC 2.7.1.28). Catalysed by triose/dihydroxyacetone kinase / FAD-AMP lyase (cyclizing): 123764503.
D-Sorbitol <=> alpha-D-Glucose. D-Sorbitol + NADP+ <=> alpha-D-Glucose + NADPH + H+ (R01787, EC 1.1.1.21). Catalysed by aldehyde reductase: 123764272.
alpha-D-Glucose <=> D-Fructose (R00878, EC 5.3.1.5). Catalysed by xylose isomerase: 123755374, 123757216.
L-Fucose => L-Fucose 1-phosphate. ATP + L-Fucose <=> ADP + L-Fucose 1-phosphate (R03161, EC 2.7.1.52). Catalysed by fucokinase: 123770624.
L-Fucose 1-phosphate <=> GDP-L-fucose. GTP + L-Fucose 1-phosphate <=> Diphosphate + GDP-L-fucose (R01951, EC 2.7.7.30). Catalysed by fucose-1-phosphate guanylyltransferase: 123761756.
L-Fuconate => 2-Dehydro-3-deoxy-L-fuconate. L-Fuconate <=> 2-Dehydro-3-deoxy-L-fuconate + H2O (R03688, EC 4.2.1.68). Catalysed by L-fuconate dehydratase: 123746144.

Modules complete in this genome
GDP-L-Fuc biosynthesis, GDP-Man => GDP-L-Fuc (M01016)
GDP-Man biosynthesis, Man => GDP-Man (M01015)
GDP-Man biosynthesis, Fru-6P => GDP-Man (M01000)
